Organism: Ceratophyllum demersum
Source: MapMan bin assignment (PLAZA 5.0)

Genes assigned to this bin (2):
- CDE07G1821
- CDE06G2608

MapMan bin: Protein homeostasis > ubiquitin-proteasome system > 26S proteasome > 20S core particle > beta-type components > component beta type-4
Identifier: 19.2.5.1.2.4
Parent bin: Protein homeostasis > ubiquitin-proteasome system > 26S proteasome > 20S core particle > beta-type components
